MapMan bin: RNA homeostasis > mRNA degradation > mRNA decapping-dependent degradation
Species: Solanum tuberosum
Database: MapMan bin assignment (Mercator4 v7, UniTato)
Identifier: 16.1.2
Parent bin: RNA homeostasis > mRNA degradation
Child terms with annotated genes: RNA homeostasis > mRNA degradation > mRNA decapping-dependent degradation > mRNA decapping machinery (22); RNA homeostasis > mRNA degradation > mRNA decapping-dependent degradation > 5prime-3prime mRNA degradation (2); RNA homeostasis > mRNA degradation > mRNA decapping-dependent degradation > DDX6-type mRNA helicase *(RH6/8/12) (3)

RNA homeostasis > mRNA degradation > mRNA decapping-dependent degradation > mRNA decapping machinery (22):
Soltu.DM.09G022310, Soltu.DM.03G037020, Soltu.DM.05G002430, Soltu.DM.09G002690, Soltu.DM.12G024000, Soltu.DM.01G039450, Soltu.DM.06G034850, Soltu.DM.09G020390, Soltu.DM.07G014260, Soltu.DM.05G026810, Soltu.DM.07G027800, Soltu.DM.12G020750, Soltu.DM.09G028550, Soltu.DM.05G016440, Soltu.DM.12G026220, Soltu.DM.10G029640, Soltu.DM.01G006540, Soltu.DM.10G001070, Soltu.DM.06G029600, Sotub12g013830, Soltu.DM.09G003460, Soltu.DM.11G008910

RNA homeostasis > mRNA degradation > mRNA decapping-dependent degradation > 5prime-3prime mRNA degradation (2):
- Soltu.DM.06G028870
- Soltu.DM.04G018140

RNA homeostasis > mRNA degradation > mRNA decapping-dependent degradation > DDX6-type mRNA helicase *(RH6/8/12) (3):
- Soltu.DM.01G033270
- Soltu.DM.05G019460
- Soltu.DM.10G006770
